very long chain fatty acid biosynthesis II in Laminaria digitata
Subsystem of phaeogem Laminaria digitata MALE, a genome-scale metabolic model of Laminaria digitata. It holds 16 reactions and 28 genes.

1. 3-oxo-arachidoyl-CoA synthase (RXN-13294)
   malonyl-CoA + stearoyl-CoA + H+ → 3-oxoicosanoyl-CoA + CO2 + CoA  (cytosol)
   Genes: (L_digitata_M_contig67072_1_1 and L_digitata_M_contig67072_2_1 and L_digitata_M_contig32689_1_1) or (L_digitata_M_contig1799_1_1) or (L_digitata_M_contig34641_1_1) or (L_digitata_M_contig44386_1_1) or (L_digitata_M_contig149279_1_1 and L_digitata_M_contig32887_3_1 and L_digitata_M_contig47096_1_1 and L_digitata_M_contig24280_1_1) or (L_digitata_M_contig70185_1_1) or (L_digitata_M_contig8405_2_1) or (L_digitata_M_contig100659_2_1) or (L_digitata_M_contig67072_1_1) or (L_digitata_M_contig32689_1_1) or (L_digitata_M_contig149279_1_1 and L_digitata_M_contig32887_3_1 and L_digitata_M_contig47096_1_1) or (L_digitata_M_contig100659_2_1 and L_digitata_M_contig34641_1_1 and L_digitata_M_contig44386_1_1) or (L_digitata_M_contig67072_2_1) or (L_digitata_M_contig24280_1_1) or (L_digitata_M_contig2468_1_1) or (L_digitata_M_contig149279_1_1) or (L_digitata_M_contig1278_2_1) or (L_digitata_M_contig32689_1_1 and L_digitata_M_contig67072_2_1 and L_digitata_M_contig67072_1_1 and L_digitata_M_contig34641_1_1 and L_digitata_M_contig100659_2_1 and L_digitata_M_contig44386_1_1) or (L_digitata_M_contig4669_1_2) or (L_digitata_M_contig2468_1_1 and L_digitata_M_contig1799_1_1) or (L_digitata_M_contig32887_3_1 and L_digitata_M_contig47096_1_1)

2. 3-oxo-arachidoyl-CoA reductase (RXN-13298)
   3-oxoicosanoyl-CoA + NADPH + H+ → (3R)-3-hydroxy-arachidoyl-CoA + NADP+  (cytosol)
   Genes: (L_digitata_M_contig133_10_2) or (L_digitata_M_contig31575_1_1) or (L_digitata_M_contig31575_1_1 and L_digitata_M_contig9129_1_1) or (L_digitata_M_contig9129_1_1) or (L_digitata_M_contig137044_1_1 and L_digitata_M_contig102354_1_1) or (L_digitata_M_contig2715_2_2) or (L_digitata_M_contig52129_1_1)

3. (3R)-3-hydroxyacyl-CoA hydro-lyase (RXN-13302)
   (3R)-3-hydroxy-arachidoyl-CoA → trans-arachido-2-enoyl-CoA + H2O  (cytosol)
   Genes: (L_digitata_M_contig11946_1_1) or (L_digitata_M_contig61052_2_1) or (L_digitata_M_contig71218_1_1)

4. trans-arachidon-2-enoyl-CoA reductase (RXN-13306)
   trans-arachido-2-enoyl-CoA + NADPH + H+ → arachidoyl-CoA + NADP+  (cytosol)
   Genes: (L_digitata_M_contig60999_1_1) or (L_digitata_M_contig4433_1_1)

5. 3-oxo-behenoyl-CoA synthase (RXN-13295)
   malonyl-CoA + arachidoyl-CoA + H+ → 3-oxobehenoyl-CoA + CO2 + CoA  (cytosol)
   Genes: (L_digitata_M_contig2468_1_1) or (L_digitata_M_contig8405_2_1) or (L_digitata_M_contig44386_1_1) or (L_digitata_M_contig1799_1_1) or (L_digitata_M_contig32689_1_1 and L_digitata_M_contig67072_2_1 and L_digitata_M_contig67072_1_1 and L_digitata_M_contig34641_1_1 and L_digitata_M_contig100659_2_1 and L_digitata_M_contig44386_1_1) or (L_digitata_M_contig1278_2_1) or (L_digitata_M_contig149279_1_1 and L_digitata_M_contig32887_3_1 and L_digitata_M_contig47096_1_1 and L_digitata_M_contig24280_1_1) or (L_digitata_M_contig100659_2_1 and L_digitata_M_contig34641_1_1 and L_digitata_M_contig44386_1_1) or (L_digitata_M_contig4669_1_2) or (L_digitata_M_contig149279_1_1 and L_digitata_M_contig32887_3_1 and L_digitata_M_contig47096_1_1) or (L_digitata_M_contig67072_1_1 and L_digitata_M_contig67072_2_1 and L_digitata_M_contig32689_1_1) or (L_digitata_M_contig149279_1_1) or (L_digitata_M_contig100659_2_1) or (L_digitata_M_contig24280_1_1) or (L_digitata_M_contig2468_1_1 and L_digitata_M_contig1799_1_1) or (L_digitata_M_contig32887_3_1 and L_digitata_M_contig47096_1_1) or (L_digitata_M_contig34641_1_1) or (L_digitata_M_contig70185_1_1) or (L_digitata_M_contig67072_1_1) or (L_digitata_M_contig32689_1_1) or (L_digitata_M_contig67072_2_1)

6. 3-oxo-behenoyl-CoA reductase (RXN-13299)
   3-oxobehenoyl-CoA + NADPH + H+ → (3R)-3-hydroxybehenoyl-CoA + NADP+  (cytosol)
   Genes: (L_digitata_M_contig31575_1_1 and L_digitata_M_contig9129_1_1) or (L_digitata_M_contig137044_1_1 and L_digitata_M_contig102354_1_1) or (L_digitata_M_contig2715_2_2) or (L_digitata_M_contig133_10_2) or (L_digitata_M_contig31575_1_1) or (L_digitata_M_contig9129_1_1) or (L_digitata_M_contig52129_1_1)

7. (3R)-3-hydroxyacyl-CoA hydro-lyase (RXN-13303)
   (3R)-3-hydroxybehenoyl-CoA → trans-docos-2-enoyl-CoA + H2O  (cytosol)
   Genes: (L_digitata_M_contig11946_1_1) or (L_digitata_M_contig61052_2_1) or (L_digitata_M_contig71218_1_1)

8. trans-docosan-2-enoyl-CoA reductase (RXN-13307)
   trans-docos-2-enoyl-CoA + NADPH + H+ → docosanoyl-CoA + NADP+  (cytosol)
   Genes: (L_digitata_M_contig60999_1_1) or (L_digitata_M_contig4433_1_1)

9. 3-oxo-lignoceronyl-CoA synthase (RXN-13297)
   malonyl-CoA + docosanoyl-CoA + H+ → 3-oxolignoceroyl-CoA + CO2 + CoA  (cytosol)
   Genes: (L_digitata_M_contig1799_1_1) or (L_digitata_M_contig100659_2_1 and L_digitata_M_contig34641_1_1 and L_digitata_M_contig44386_1_1) or (L_digitata_M_contig8405_2_1) or (L_digitata_M_contig24280_1_1) or (L_digitata_M_contig149279_1_1 and L_digitata_M_contig32887_3_1 and L_digitata_M_contig47096_1_1 and L_digitata_M_contig24280_1_1) or (L_digitata_M_contig2468_1_1 and L_digitata_M_contig1799_1_1) or (L_digitata_M_contig149279_1_1 and L_digitata_M_contig32887_3_1 and L_digitata_M_contig47096_1_1) or (L_digitata_M_contig100659_2_1) or (L_digitata_M_contig32887_3_1 and L_digitata_M_contig47096_1_1) or (L_digitata_M_contig67072_1_1 and L_digitata_M_contig67072_2_1 and L_digitata_M_contig32689_1_1) or (L_digitata_M_contig34641_1_1) or (L_digitata_M_contig44386_1_1) or (L_digitata_M_contig70185_1_1) or (L_digitata_M_contig67072_1_1) or (L_digitata_M_contig32689_1_1) or (L_digitata_M_contig67072_2_1) or (L_digitata_M_contig2468_1_1) or (L_digitata_M_contig149279_1_1) or (L_digitata_M_contig1278_2_1) or (L_digitata_M_contig32689_1_1 and L_digitata_M_contig67072_2_1 and L_digitata_M_contig67072_1_1 and L_digitata_M_contig34641_1_1 and L_digitata_M_contig100659_2_1 and L_digitata_M_contig44386_1_1) or (L_digitata_M_contig4669_1_2)

10. 3-oxo-lignoceroyl-CoA reductase (RXN-13300)
   3-oxolignoceroyl-CoA + NADPH + H+ → (3R)-3-hydroxylignoceroyl-CoA + NADP+  (cytosol)
   Genes: (L_digitata_M_contig133_10_2) or (L_digitata_M_contig31575_1_1) or (L_digitata_M_contig31575_1_1 and L_digitata_M_contig9129_1_1) or (L_digitata_M_contig9129_1_1) or (L_digitata_M_contig137044_1_1 and L_digitata_M_contig102354_1_1) or (L_digitata_M_contig2715_2_2) or (L_digitata_M_contig52129_1_1)

11. (3R)-3-hydroxyacyl-CoA hydro-lyase (RXN-13304)
   (3R)-3-hydroxylignoceroyl-CoA → H2O + trans-lignocer-2-enoyl-CoA  (cytosol)
   Genes: (L_digitata_M_contig11946_1_1) or (L_digitata_M_contig61052_2_1) or (L_digitata_M_contig71218_1_1)

12. trans-lignocero-2-enoyl-CoA reductase (RXN-13308)
   trans-lignocer-2-enoyl-CoA + NADPH + H+ → lignoceroyl-CoA + NADP+  (cytosol)
   Genes: (L_digitata_M_contig60999_1_1) or (L_digitata_M_contig4433_1_1)

13. 3-oxo-cerotoyl-CoA synthase (RXN-13296)
   malonyl-CoA + lignoceroyl-CoA + H+ → 3-oxocerotoyl-CoA + CO2 + CoA  (cytosol)
   Genes: (L_digitata_M_contig8405_2_1) or (L_digitata_M_contig1799_1_1) or (L_digitata_M_contig4669_1_2) or (L_digitata_M_contig149279_1_1 and L_digitata_M_contig32887_3_1 and L_digitata_M_contig47096_1_1 and L_digitata_M_contig24280_1_1) or (L_digitata_M_contig100659_2_1 and L_digitata_M_contig34641_1_1 and L_digitata_M_contig44386_1_1) or (L_digitata_M_contig149279_1_1 and L_digitata_M_contig32887_3_1 and L_digitata_M_contig47096_1_1) or (L_digitata_M_contig67072_1_1 and L_digitata_M_contig67072_2_1 and L_digitata_M_contig32689_1_1) or (L_digitata_M_contig44386_1_1) or (L_digitata_M_contig2468_1_1) or (L_digitata_M_contig149279_1_1) or (L_digitata_M_contig100659_2_1) or (L_digitata_M_contig24280_1_1) or (L_digitata_M_contig2468_1_1 and L_digitata_M_contig1799_1_1) or (L_digitata_M_contig32887_3_1 and L_digitata_M_contig47096_1_1) or (L_digitata_M_contig34641_1_1) or (L_digitata_M_contig70185_1_1) or (L_digitata_M_contig67072_1_1) or (L_digitata_M_contig32689_1_1) or (L_digitata_M_contig67072_2_1) or (L_digitata_M_contig32689_1_1 and L_digitata_M_contig67072_2_1 and L_digitata_M_contig67072_1_1 and L_digitata_M_contig34641_1_1 and L_digitata_M_contig100659_2_1 and L_digitata_M_contig44386_1_1) or (L_digitata_M_contig1278_2_1)

14. 3-oxo-cerotoyl-CoA reductase (RXN-13301)
   3-oxocerotoyl-CoA + NADPH + H+ → (3R)-3-hydroxycerotoyl-CoA + NADP+  (cytosol)
   Genes: (L_digitata_M_contig31575_1_1 and L_digitata_M_contig9129_1_1) or (L_digitata_M_contig137044_1_1 and L_digitata_M_contig102354_1_1) or (L_digitata_M_contig2715_2_2) or (L_digitata_M_contig133_10_2) or (L_digitata_M_contig31575_1_1) or (L_digitata_M_contig9129_1_1) or (L_digitata_M_contig52129_1_1)

15. (3R)-3-hydroxyacyl-CoA hydro-lyase (RXN-13305)
   (3R)-3-hydroxycerotoyl-CoA → trans-cerot-2-enoyl-CoA + H2O  (cytosol)
   Genes: (L_digitata_M_contig11946_1_1) or (L_digitata_M_contig61052_2_1) or (L_digitata_M_contig71218_1_1)

16. trans-cerot-2-enoyl-CoA reductase (RXN-13309)
   trans-cerot-2-enoyl-CoA + NADPH + H+ → cerotoyl-CoA + NADP+  (cytosol)
   Genes: (L_digitata_M_contig60999_1_1) or (L_digitata_M_contig4433_1_1)

Genes: L_digitata_M_contig67072_1_1, L_digitata_M_contig67072_2_1, L_digitata_M_contig32689_1_1, L_digitata_M_contig1799_1_1, L_digitata_M_contig34641_1_1, L_digitata_M_contig44386_1_1, L_digitata_M_contig149279_1_1, L_digitata_M_contig32887_3_1, L_digitata_M_contig47096_1_1, L_digitata_M_contig24280_1_1, L_digitata_M_contig70185_1_1, L_digitata_M_contig8405_2_1, L_digitata_M_contig100659_2_1, L_digitata_M_contig2468_1_1, L_digitata_M_contig1278_2_1, L_digitata_M_contig4669_1_2, L_digitata_M_contig133_10_2, L_digitata_M_contig31575_1_1, L_digitata_M_contig9129_1_1, L_digitata_M_contig137044_1_1, L_digitata_M_contig102354_1_1, L_digitata_M_contig2715_2_2, L_digitata_M_contig52129_1_1, L_digitata_M_contig11946_1_1, L_digitata_M_contig61052_2_1, L_digitata_M_contig71218_1_1, L_digitata_M_contig60999_1_1, L_digitata_M_contig4433_1_1